Inorganic nutrients metabolism

Organism: Fragaria vesca
Source: Plant Reactome R-FVE-5368291; GO: metabolic process (GO:0008152)

Inferred computationally, by protein orthology, from the curated rice pathway; names of forms and residue numbers follow that pathway's proteins.

Parent pathway: Metabolism and regulation
Child pathways:
- Ammonia assimilation cycle
- Cyanate degradation
- Nitrate assimilation
- Sulfate activation for sulfonation
- Response to iron deficiency

Genes (sub-pathways included) (37): mrna00395.1-v1.0-hybrid, mrna00639.1-v1.0-hybrid, mrna00821.1-v1.0-hybrid, mrna01902.1-v1.0-hybrid, mrna02263.1-v1.0-hybrid, mrna04994.1-v1.0-hybrid, mrna05196.1-v1.0-hybrid, mrna06119.1-v1.0-hybrid, mrna08497.1-v1.0-hybrid, mrna09347.1-v1.0-hybrid, mrna09686.1-v1.0-hybrid, mrna09687.1-v1.0-hybrid, mrna09689.1-v1.0-hybrid, mrna09694.1-v1.0-hybrid, mrna09695.1-v1.0-hybrid, mrna11533.1-v1.0-hybrid, mrna12771.1-v1.0-hybrid, mrna12856.1-v1.0-hybrid, mrna13617.1-v1.0-hybrid, mrna14136.1-v1.0-hybrid, mrna15844.1-v1.0-hybrid, mrna18480.1-v1.0-hybrid, mrna19971.1-v1.0-hybrid, mrna19972.1-v1.0-hybrid, mrna21578.1-v1.0-hybrid, mrna22927.1-v1.0-hybrid, mrna22974.1-v1.0-hybrid, mrna24223.1-v1.0-hybrid, mrna24556.1-v1.0-hybrid, mrna27425.1-v1.0-hybrid, mrna28799.1-v1.0-hybrid, mrna29029.1-v1.0-hybrid, mrna30309.1-v1.0-hybrid, mrna30512.1-v1.0-hybrid, mrna31589.1-v1.0-hybrid, mrna32484.1-v1.0-hybrid, mrna32646.1-v1.0-hybrid